One subsystem of Path2Models BMID000000141114, a genome-scale metabolic model of Cyanothece sp. (strain PCC 7424): 1 reaction and 4 genes.
The model assigns no subsystems; reactions are grouped by the KEGG pathway of their KEGG reaction, so a group may be only a fragment of its pathway. Arrows are two-way because the pipeline did not curate directions.

reaction | equation | compartment | EC | gene rule | PMID
Acetyl-CoA:carbon-dioxide ligase (ADP-forming) | H(+) + malonyl-CoA(5-) + ADP + phosphate <=> acetyl-CoA(4-) + ATP + bicarbonate | intracellular | 6.4.1.2 | PCC7424_3033 or PCC7424_4661 or PCC7424_5083 or PCC7424_5349 | -

Genes: PCC7424_3033, PCC7424_4661, PCC7424_5083, PCC7424_5349

Subsystem: Tetracycline biosynthesis